EMBL GEMs Streptomyces sulphureus DSM 40104: Glycerolipid metabolism
Organism: Streptomyces sulphureus DSM 40104
3 reactions and 6 genes.
The model file names no subsystems; reactions are grouped by the subsystem or pathway that their identifiers have in BiGG, VMH, KEGG or MetaCyc, so a group may be only a fragment of its pathway.

1. Alcohol dehydrogenase  glycerol  NADP, EC 1.1.1.72
   D-Glyceraldehyde + H+ + Nicotinamide adenine dinucleotide phosphate - reduced -> Glycerol + Nicotinamide adenine dinucleotide phosphate  (cytosol)
   Genes: WP_019548973.1 or WP_026328139.1

2. Dihydroxyacetone kinase, EC 2.7.1.29
   ATP + Dihydroxyacetone -> ADP + Dihydroxyacetone phosphate + H+  (cytosol)
   Genes: WP_019549443.1

3. D-Glyceraldehyde dehydrogenase, EC 1.2.1.3
   D-Glyceraldehyde + H2O + Nicotinamide adenine dinucleotide -> (R)-Glycerate + 2 H+ + Nicotinamide adenine dinucleotide - reduced  (cytosol)
   Genes: WP_019544665.1 or WP_019545433.1 or WP_019549252.1

Genes: WP_019548973.1, WP_026328139.1, WP_019549443.1, WP_019544665.1, WP_019545433.1, WP_019549252.1